Organism: Actinokineospora alba. Proteins placed by automatic annotation (unreviewed entries).

Sub-pathway: isocitrate from oxaloacetate
Step 1 of 2: citrate synthase (unknown stereospecificity) (EC 2.3.3.16); citrate (Si)-synthase (EC 2.3.3.1). Genes: SAMN05192558_108333 (A0A1H0S8C4)
  oxaloacetate + acetyl-CoA + H2O = citrate + CoA + H(+) [RHEA:16845]
Step 2 of 2: aconitate hydratase (EC 4.2.1.3). Genes: SAMN05192558_12716 (A0A1H0WNY7)
  citrate = D-threo-isocitrate [RHEA:10336]

Sub-pathway: succinyl-CoA from 2-oxoglutarate (dehydrogenase route)
Step 1 of 1: dihydrolipoyllysine-residue succinyltransferase (EC 2.3.1.61); oxoglutarate dehydrogenase (succinyl-transferring) (EC 1.2.4.2). Genes: SAMN05192558_111119 (A0A1H0UE45)
  N(6)-[(R)-dihydrolipoyl]-L-lysyl-[protein] + succinyl-CoA = N(6)-[(R)-S(8)-succinyldihydrolipoyl]-L-lysyl-[protein] + CoA [RHEA:15213]
  N(6)-[(R)-lipoyl]-L-lysyl-[protein] + 2-oxoglutarate + H(+) = N(6)-[(R)-S(8)-succinyldihydrolipoyl]-L-lysyl-[protein] + CO2 [RHEA:12188]

Sub-pathway: succinate from succinyl-CoA (ligase route)
Step 1 of 1: succinate--CoA ligase (ADP-forming) (EC 6.2.1.5); succinate--CoA ligase (GDP-forming) (EC 6.2.1.4). Genes: sucC (SAMN05192558_12242, A0A1H0WJF7), sucD (SAMN05192558_12241, A0A1H0WK09)
  succinate + ATP + CoA = succinyl-CoA + ADP + phosphate [RHEA:17661]
  GTP + succinate + CoA = succinyl-CoA + GDP + phosphate [RHEA:22120]

Sub-pathway: fumarate from succinate (eukaryal route)
Step 1 of 1: succinate dehydrogenase (EC 1.3.5.1). Genes: SAMN05192558_12173 (A0A1H0WHC1)
  a quinone + succinate = fumarate + a quinol [RHEA:40523]

Sub-pathway: (S)-malate from fumarate
Step 1 of 1: fumarate hydratase (EC 4.2.1.2). Genes: fumC (SAMN05192558_108106, A0A1H0RTW8)
  (S)-malate = fumarate + H2O [RHEA:12460]

Not placed at a step:
Other members. Genes: SAMN05192558_108344 (A0A1H0S9V7)

Pathway: tricarboxylic acid cycle (carbohydrate metabolism) in Actinokineospora alba.
